AGORA2 Blautia wexlerae ERR1204036: Alanine and aspartate metabolism
Organism: Blautia wexlerae ERR1204036
7 reactions and 7 genes.

- L-alanine <=> D-alanine in the cytosol. Alanine Racemase (EC 5.1.1.1), encoded by ERR1204036.contigs.RAST.CDS.2509.
- 2 D-alanine + ATP => ADP + D-Alanyl-D-alanine + H+ + phosphate in the cytosol. D-alanine--D-alanine ligase (EC 6.3.2.4), no gene assigned.
- L-aspartate + ATP + L-citrulline => AMP + N(omega)-(L-Arginino)succinate + H+ + Diphosphate in the cytosol. Argininosuccinate Synthase (EC 6.3.4.5), encoded by ERR1204036.contigs.RAST.CDS.705.
- N(omega)-(L-Arginino)succinate <=> L-arginine + Fumarate in the cytosol. Argininosuccinate Lyase (EC 4.3.2.1), encoded by ERR1204036.contigs.RAST.CDS.441.
- L-aspartate + ATP + Ammonium => AMP + L-asparagine + H+ + Diphosphate in the cytosol. asparagine synthetase (EC 6.3.1.1), encoded by ERR1204036.contigs.RAST.CDS.753.
- L-aspartate => Fumarate + Ammonium in the cytosol. L-aspartase (EC 4.3.1.1), encoded by ERR1204036.contigs.RAST.CDS.415.
- 2-Oxoglutarate + L-aspartate <=> L-glutamate + Oxaloacetate in the cytosol. Aspartate Transaminase (EC 2.6.1.1), encoded by ERR1204036.contigs.RAST.CDS.3337 or ERR1204036.contigs.RAST.CDS.2791.

Genes: ERR1204036.contigs.RAST.CDS.2509, ERR1204036.contigs.RAST.CDS.441, ERR1204036.contigs.RAST.CDS.705, ERR1204036.contigs.RAST.CDS.753, ERR1204036.contigs.RAST.CDS.415, ERR1204036.contigs.RAST.CDS.3337, ERR1204036.contigs.RAST.CDS.2791